Organism: Fragaria x ananassa. Proteins placed by automatic annotation (unreviewed entries).

Sub-pathway: D-ribulose 5-phosphate from D-glucose 6-phosphate (oxidative stage)
Step 1 of 3: glucose-6-phosphate dehydrogenase (NADP(+)) (EC 1.1.1.49); glucose-6-phosphate dehydrogenase [NAD(P)(+)] (EC 1.1.1.363). Genes: G6PDH (H6WNA4), H9CIJ1, FaG6PDH-Cy (M9R041)
  D-glucose 6-phosphate + NADP(+) = 6-phospho-D-glucono-1,5-lactone + NADPH + H(+) [RHEA:15841]

Pathway: pentose phosphate pathway (carbohydrate degradation) in Fragaria x ananassa.
